Pathway: Sulfur relay system - Chryseobacterium fluminis
KEGG pathway cflu04122
Organism: Chryseobacterium fluminis (Prokaryotes > Bacteria > Bacteroidota > Chryseobacterium)
Derived from the reference map by orthology, which does not show that the pathway is active here.
Class: Genetic Information Processing > Folding, sorting and degradation

Ubiquitin and ubiquitin-like proteins (Ubls) are signalling messengers that control many cellular functions, such as cell proliferation, apoptosis, and DNA repair. It is suggested that Ub-protein modification evolved from prokaryotic sulfurtransfer systems. Molybdenum cofactor (Moco) and thiamin are sulfur-containing cofactors whose biosynthesis includes a key sulfur transfer step that uses unique sulfur carrier proteins, MoaD and ThiS. Ubiquitin, MoaD, and ThiS are all structurally related proteins whose C-termini are activated through adenylation by homologous E1-like enzymes. s2T biosynthesis may share similar chemistry with Moco and thiamin synthesis. In Saccharomyces cerevisiae, Urm1 and Uba4 function as part of a ubl protein conjugation system, though they have sequence homology to bacterial sulfur-transfer enzymes and the ability to function in sulfur transfer.

Interactions and regulation (reference wiring, genes placed by orthology)
- Key: -> activation, -| inhibition, => induced expression, =| repressed expression, --- binding, -+- dissociation, ..> indirect effect, -/- lost interaction, ... state change.
- ODZ84_06650 [iscS]/ODZ84_20115 [iscS] -> ODZ84_14600 [TST]
- ODZ84_06630 [moaD] --- ODZ84_12795 [moeB]/ODZ84_06635 [moeZR]
- ODZ84_06630 [moaD] -> ODZ84_06640 [MOCS2B]
- ODZ84_06650 [iscS]/ODZ84_20115 [iscS] -> ODZ84_12795 [moeB]/ODZ84_06635 [moeZR]

Genes
- ODZ84_06650: cysteine desulfurase family protein [K04487; EC 2.8.1.7]
- ODZ84_20115: cysteine desulfurase family protein [K04487; EC 2.8.1.7]
- ODZ84_14600: sulfurtransferase [K01011; EC 2.8.1.1, 2.8.1.2]
- mnmA (ODZ84_14320): tRNA 2-thiouridine(34) synthase MnmA [K00566; EC 2.8.1.13]
- ODZ84_06640: molybdenum cofactor biosynthesis protein MoaE [K03635; EC 2.8.1.12]
- moaA (ODZ84_06605): GTP 3',8-cyclase MoaA [K03639; EC 4.1.99.22]
- ODZ84_06630: MoaD/ThiS family protein [K03636]
- ODZ84_12795: HesA/MoeB/ThiF family protein [K21029; EC 2.7.7.80]
- ODZ84_06635: HesA/MoeB/ThiF family protein [K21147; EC 2.7.7.80, 2.7.7.-, 2.8.1.11, 2.8.1.-]
- thiS (ODZ84_12830): sulfur carrier protein ThiS [K03154]
